# Protein biosynthesis > translation initiation > mRNA loading > mRNA unwinding factor (eIF4B)

Organism: Amborella trichopoda
Source: MapMan bin assignment (PLAZA 5.0)

Genes assigned to this bin (1):
- ATR0081G059

Identifier: 17.4.2.2
Parent bin: Protein biosynthesis > translation initiation > mRNA loading
